Organism: Populus trichocarpa
Source: MapMan bin assignment (PLAZA 5.0)

Genes assigned to this bin (1):
- LOC7464904 (ribosomal RNA small subunit methyltransferase, chloroplastic)

MapMan bin: Protein biosynthesis > ribosome biogenesis > rRNA biosynthesis > post-transcriptional rRNA modification > methylation > rRNA adenosine dimethylase (PFC)
Identifier: 17.1.1.2.1.3
Parent bin: Protein biosynthesis > ribosome biogenesis > rRNA biosynthesis > post-transcriptional rRNA modification > methylation
